Organism: Jatropha curcas
Source: PlantRegMap
Method: promoter scan with the factor's binding motif, no further support

Genes with the motif in their promoter (460):
Jcr4S00005.80, Jcr4S00005.90, Jcr4S00009.140, Jcr4S00017.250, Jcr4S00022.160, Jcr4S00024.130, Jcr4S00089.130, Jcr4S00101.100, Jcr4S00101.160, Jcr4S00117.200, Jcr4S00136.70, Jcr4S00146.50, Jcr4S00157.40, Jcr4S00170.100, Jcr4S00170.210, Jcr4S00177.190, Jcr4S00184.180, Jcr4S00188.30, Jcr4S00189.40, Jcr4S00211.50, Jcr4S00217.80, Jcr4S00226.100, Jcr4S00233.100, Jcr4S00244.100, Jcr4S00247.110,
Jcr4S00293.70, Jcr4S00298.30, Jcr4S00320.140, Jcr4S00320.190, Jcr4S00332.80, Jcr4S00334.30, Jcr4S00356.110, Jcr4S00357.20, Jcr4S00359.100, Jcr4S00371.20, Jcr4S00381.80, Jcr4S00390.30, Jcr4S00429.30, Jcr4S00433.150, Jcr4S00433.160, Jcr4S00496.100, Jcr4S00520.60, Jcr4S00522.50, Jcr4S00524.130, Jcr4S00524.140, Jcr4S00537.70, Jcr4S00541.20, Jcr4S00558.80, Jcr4S00582.10, Jcr4S00616.10,
Jcr4S00618.130, Jcr4S00651.40, Jcr4S00664.100, Jcr4S00668.60, Jcr4S00687.30, Jcr4S00691.10, Jcr4S00700.120, Jcr4S00717.70, Jcr4S00720.70, Jcr4S00722.40, Jcr4S00724.110, Jcr4S00773.20, Jcr4S00790.30, Jcr4S00797.30, Jcr4S00832.20, Jcr4S00838.60, Jcr4S00851.100, Jcr4S00858.10, Jcr4S00862.90, Jcr4S00872.30, Jcr4S00880.100, Jcr4S00881.10, Jcr4S00889.100, Jcr4S00907.70, Jcr4S00964.80,
Jcr4S00969.70, Jcr4S00979.30, Jcr4S00982.90, Jcr4S01047.20, Jcr4S01079.20, Jcr4S01119.20, Jcr4S01127.90, Jcr4S01133.20, Jcr4S01160.40, Jcr4S01164.60, Jcr4S01181.10, Jcr4S01247.30, Jcr4S01261.10, Jcr4S01261.40, Jcr4S01322.40, Jcr4S01323.10, Jcr4S01324.40, Jcr4S01352.90, Jcr4S01370.20, Jcr4S01464.20, Jcr4S01466.40, Jcr4S01469.20, Jcr4S01479.30, Jcr4S01483.30, Jcr4S01503.110,
Jcr4S01506.50, Jcr4S01508.30, Jcr4S01559.10, Jcr4S01574.20, Jcr4S01592.20, Jcr4S01592.40, Jcr4S01610.40, Jcr4S01614.90, Jcr4S01623.50, Jcr4S01643.30, Jcr4S01683.40, Jcr4S01690.20, Jcr4S01726.10, Jcr4S01731.20, Jcr4S01752.80, Jcr4S01772.30, Jcr4S01786.40, Jcr4S01792.20, Jcr4S01818.40, Jcr4S01823.20, Jcr4S01833.10, Jcr4S01834.20, Jcr4S01845.50, Jcr4S01860.20, Jcr4S01905.50,
Jcr4S01939.20, Jcr4S02049.10, Jcr4S02082.10, Jcr4S02113.30, Jcr4S02119.10, Jcr4S02194.10, Jcr4S02201.10, Jcr4S02234.70, Jcr4S02245.90, Jcr4S02248.40, Jcr4S02270.20, Jcr4S02293.10, Jcr4S02329.40, Jcr4S02332.30, Jcr4S02354.10, Jcr4S02370.70, Jcr4S02377.20, Jcr4S02437.20, Jcr4S02481.10, Jcr4S02494.20, Jcr4S02510.60, Jcr4S02593.100, Jcr4S02623.20, Jcr4S02648.20, Jcr4S02662.70,
Jcr4S02674.10, Jcr4S02679.30, Jcr4S02757.30, Jcr4S02759.10, Jcr4S02762.70, Jcr4S02769.70, Jcr4S02799.40, Jcr4S02877.60, Jcr4S02921.10, Jcr4S03002.20, Jcr4S03044.20, Jcr4S03056.10, Jcr4S03194.20, Jcr4S03214.60, Jcr4S03252.20, Jcr4S03271.30, Jcr4S03298.30, Jcr4S03321.50, Jcr4S03348.30, Jcr4S03403.30, Jcr4S03453.10, Jcr4S03546.10, Jcr4S03576.30, Jcr4S03748.20, Jcr4S03752.40,
Jcr4S03821.40, Jcr4S03827.20, Jcr4S03898.20, Jcr4S03984.20, Jcr4S04048.20, Jcr4S04060.20, Jcr4S04081.30, Jcr4S04084.10, Jcr4S04089.30, Jcr4S04122.20, Jcr4S04136.20, Jcr4S04166.20, Jcr4S04251.30, Jcr4S04329.10, Jcr4S04344.20, Jcr4S04344.30, Jcr4S04357.20, Jcr4S04469.40, Jcr4S04483.20, Jcr4S04508.40, Jcr4S04516.10, Jcr4S04520.10, Jcr4S04538.10, Jcr4S04675.10, Jcr4S04687.10,
Jcr4S04733.20, Jcr4S04875.60, Jcr4S04925.20, Jcr4S04936.40, Jcr4S05024.30, Jcr4S05036.20, Jcr4S05053.10, Jcr4S05111.30, Jcr4S05114.20, Jcr4S05130.20, Jcr4S05136.10, Jcr4S05185.30, Jcr4S05188.10, Jcr4S05220.10, Jcr4S05226.10, Jcr4S05333.20, Jcr4S05370.30, Jcr4S05377.30, Jcr4S05379.10, Jcr4S05384.20, Jcr4S05410.20, Jcr4S05457.10, Jcr4S05492.10, Jcr4S05517.40, Jcr4S05584.70,
Jcr4S05591.30, Jcr4S05667.50, Jcr4S05689.20, Jcr4S05792.30, Jcr4S05853.20, Jcr4S05906.20, Jcr4S05914.10, Jcr4S05976.20, Jcr4S05985.30, Jcr4S05996.20, Jcr4S06052.40, Jcr4S06061.20, Jcr4S06066.30, Jcr4S06122.60, Jcr4S06167.30, Jcr4S06205.10, Jcr4S06215.20, Jcr4S06241.30, Jcr4S06271.50, Jcr4S06335.10, Jcr4S06371.40, Jcr4S06374.20, Jcr4S06457.30, Jcr4S06497.30, Jcr4S06515.10,
Jcr4S06571.10, Jcr4S06611.10, Jcr4S06621.10, Jcr4S06627.10, Jcr4S06631.10, Jcr4S06750.20, Jcr4S06811.10, Jcr4S06828.40, Jcr4S06832.10, Jcr4S06855.20, Jcr4S06889.30, Jcr4S06922.30, Jcr4S06980.10, Jcr4S07047.10, Jcr4S07050.10, Jcr4S07093.30, Jcr4S07110.20, Jcr4S07131.20, Jcr4S07181.10, Jcr4S07190.50, Jcr4S07215.60, Jcr4S07274.10, Jcr4S07285.10, Jcr4S07429.20, Jcr4S07441.20,
Jcr4S07634.40, Jcr4S07679.20, Jcr4S07690.10, Jcr4S07726.60, Jcr4S07726.70, Jcr4S07734.30, Jcr4S07739.10, Jcr4S07811.10, Jcr4S07995.10, Jcr4S08388.20, Jcr4S08480.20, Jcr4S08550.30, Jcr4S08560.30, Jcr4S08599.20, Jcr4S08607.20, Jcr4S08768.30, Jcr4S08793.10, Jcr4S08851.10, Jcr4S09065.10, Jcr4S09142.20, Jcr4S09322.10, Jcr4S09434.10, Jcr4S09548.10, Jcr4S09804.10, Jcr4S09825.10,
Jcr4S09846.20, Jcr4S09848.10, Jcr4S09885.10, Jcr4S09931.20, Jcr4S10003.10, Jcr4S10168.10, Jcr4S10188.30, Jcr4S10232.20, Jcr4S10330.30, Jcr4S10466.20, Jcr4S10650.10, Jcr4S10716.20, Jcr4S10770.10, Jcr4S10782.10, Jcr4S10935.10, Jcr4S11025.10, Jcr4S11099.20, Jcr4S11189.10, Jcr4S11220.10, Jcr4S11436.40, Jcr4S11496.30, Jcr4S11546.20, Jcr4S11565.10, Jcr4S11580.30, Jcr4S11638.20,
Jcr4S12052.10, Jcr4S12073.20, Jcr4S12235.10, Jcr4S12258.10, Jcr4S12335.10, Jcr4S12409.10, Jcr4S12453.10, Jcr4S12832.10, Jcr4S13092.20, Jcr4S13137.20, Jcr4S13421.10, Jcr4S13443.10, Jcr4S13450.20, Jcr4S13535.10, Jcr4S13594.20, Jcr4S13767.10, Jcr4S14189.10, Jcr4S14276.10, Jcr4S14326.10, Jcr4S14361.10, Jcr4S14397.10, Jcr4S14422.20, Jcr4S14447.10, Jcr4S14792.10, Jcr4S14839.10,
Jcr4S15011.10, Jcr4S15075.10, Jcr4S15247.10, Jcr4S15339.10, Jcr4S15409.10, Jcr4S15584.10, Jcr4S15639.10, Jcr4S15772.10, Jcr4S15817.10, Jcr4S15977.10, Jcr4S16049.10, Jcr4S16096.10, Jcr4S16205.10, Jcr4S16271.20, Jcr4S16360.30, Jcr4S16481.40, Jcr4S16556.20, Jcr4S16605.10, Jcr4S16607.10, Jcr4S16962.10, Jcr4S16965.10, Jcr4S16990.10, Jcr4S17326.10, Jcr4S17409.10, Jcr4S17480.10,
Jcr4S17633.10, Jcr4S17721.10, Jcr4S17900.10, Jcr4S18315.10, Jcr4S18416.10, Jcr4S18858.10, Jcr4S18913.10, Jcr4S19439.10, Jcr4S19752.10, Jcr4S19761.10, Jcr4S19770.10, Jcr4S19794.10, Jcr4S19984.10, Jcr4S20352.10, Jcr4S20401.20, Jcr4S20412.20, Jcr4S20577.10, Jcr4S20802.10, Jcr4S20846.10, Jcr4S20906.10, Jcr4S21052.10, Jcr4S21136.10, Jcr4S21201.10, Jcr4S21278.40, Jcr4S21938.30,
Jcr4S22035.10, Jcr4S22892.10, Jcr4S22975.10, Jcr4S24069.10, Jcr4S24342.10, Jcr4S24395.10, Jcr4S24478.10, Jcr4S25292.10, Jcr4S25321.10, Jcr4S25891.10, Jcr4S26155.20, Jcr4S26173.10, Jcr4S26227.10, Jcr4S26984.10, Jcr4S26988.10, Jcr4S26996.20, Jcr4S27075.20, Jcr4S27107.10, Jcr4S27309.10, Jcr4S27735.10, Jcr4S27835.10, Jcr4S28076.10, Jcr4S28225.10, Jcr4S28290.10, Jcr4S28467.10,
Jcr4U28918.10, Jcr4U29001.20, Jcr4U29112.10, Jcr4U29205.20, Jcr4U29301.10, Jcr4U29379.10, Jcr4U30103.10, Jcr4U30346.10, Jcr4U30353.10, Jcr4U30866.20, Jcr4U30874.10, Jcr4U30981.10, Jcr4U30996.10, Jcr4U30996.30, Jcr4U31003.10, Jcr4U31005.30, Jcr4U31081.30, Jcr4U31244.10, Jcr4U31330.20, Jcr4U31617.10, Jcr4U31682.10, Jcr4U31767.10, Jcr4U31896.30, Jcr4U31931.10, Jcr4U32236.10,
Jcr4U32766.10, Jcr4U32842.10, Jcr4U33017.10, Jcr4U35015.10, Jcr4U35405.10, Jcr4U35496.10, Jcr4U36956.10, Jcr4U37076.10, Jcr4U37428.10, Jcr4U39017.10

Regulon: Jcr4S00244.90 targets
